Fatty acid biosynthesis in Lachnoanaerobaculum umeaense
Subsystem of 617123.56 (emmamglass/ProbioticsAndWomensHealth), a genome-scale metabolic model of Lachnoanaerobaculum umeaense. It holds 36 reactions and 14 genes.
The model file names no subsystems; reactions are grouped by the subsystem or pathway that their identifiers have in BiGG, VMH, KEGG or MetaCyc, so a group may be only a fragment of its pathway.
Gene identifiers with a prefix, such as lua:D4A81_11670, appear to be sequence matches in KEGG and can belong to other species.

reaction | equation | compartment | EC | gene rule | PMID
rxn31253_c: 2enoyl-acp reductase (c4:0) | NAD + Butyryl-ACP <=> NADH + But-2-enoyl-[acyl-carrier protein] + 2 H+ | cytosol | 1.3.1.9, 2.3.1.86 | lua:D4A81_11670 | -
rxn31321_c: Crotonoyl-[Acyl-Carrier-Protein] Hydratase | (R)-3-Hydroxybutanoyl-[acyl-carrier protein] <=> H2O + But-2-enoyl-[acyl-carrier protein] | cytosol | 4.2.1.58 | lua:D4A81_11645 | -
rxn31275_c: C-acyltransferase(decarboxylating, oxoacyl- and enoyl-reducing) | Myristoyl-ACP + NAD <=> (2E)-Tetradecenoyl-[acp] + NADH + 2 H+ | cytosol | 1.3.1.9, 2.3.1.86 | lua:D4A81_11670 | -
rxn31326_c: Fatty-Acid Synthase | HMA <=> H2O + (2E)-Tetradecenoyl-[acp] | cytosol | 2.3.1.85, 2.3.1.86, 4.2.1.59 | lua:D4A81_11645 | -
rxn25749_c: Trans Dodec-2-Enoyl-[Acp] Reductase | Dodecanoyl-ACP + NAD <=> (2E)-Dodecenoyl-[acp] + NADH + 2 H+ | cytosol | 1.3.1.9, 2.3.1.86 | lua:D4A81_11670 | -
rxn31325_c: Fatty-Acid Synthase | D-3-Hydroxydodecanoyl-[acp] <=> H2O + (2E)-Dodecenoyl-[acp] | cytosol | 2.3.1.85, 2.3.1.86, 4.2.1.58 | lua:D4A81_11645 | -
rxn31277_c: 2enoyl-acp reductase (c16:0) | hexadecanoyl-acp + NAD <=> (2E)-Hexadecenoyl-[acp] + NADH + H+ | cytosol | 1.3.1.9, 2.3.1.86 | lua:D4A81_11670 | -
rxn31327_c: Fatty-Acid Synthase | 2 H+ + R-3-hydroxypalmitoyl-acyl-carrierprotein- <=> H2O + (2E)-Hexadecenoyl-[acp] | cytosol | 2.3.1.85, 2.3.1.86, 4.2.1.61 | lua:D4A81_11645 | -
rxn25746_c: Trans Oct-2-Enoyl-[Acp] Reductase | Octanoyl-ACP + NAD <=> (2E)-Octenoyl-[acp] + NADH + H+ | cytosol | 1.3.1.9, 2.3.1.86 | lua:D4A81_11670 | -
rxn31323_c: Fatty-Acid Synthase | (R)-3-Hydroxyoctanoyl-[acyl-carrier protein] <=> H2O + (2E)-Octenoyl-[acp] | cytosol | 2.3.1.85, 2.3.1.86, 4.2.1.58 | lua:D4A81_11645 | -
rxn31272_c: 2enoyl-acp reductase (c10:0) | Decanoyl-ACP + NAD <=> (2E)-Decenoyl-[acp] + NADH + 2 H+ | cytosol | 1.3.1.9, 2.3.1.86 | lua:D4A81_11670 | -
rxn31324_c: Fatty-Acid Synthase | (R)-3-Hydroxydecanoyl-[acyl-carrier protein] <=> H2O + H+ + (2E)-Decenoyl-[acp] | cytosol | 2.3.1.85, 2.3.1.86, 4.2.1.58 | lua:D4A81_11645 | -
rxn25745_c: Trans Hex-2-Enoyl-[Acp]-Reductase | Hexanoyl-ACP + NAD <=> (2E)-Hexenoyl-[acp] + NADH + H+ | cytosol | 1.3.1.9, 2.3.1.86 | lua:D4A81_11670 | -
rxn31322_c: Fatty-Acid Synthase | D-3-Hydroxyhexanoyl-[acp] <=> H2O + (2E)-Hexenoyl-[acp] | cytosol | 2.3.1.85, 2.3.1.86, 4.2.1.58 | lua:D4A81_11645 | -
rxn31257_c: (3R)-3-Hydroxypalmitoyl-[acyl-carrier-protein]:NADP+ oxidoreductase | R-3-hydroxypalmitoyl-acyl-carrierprotein- + NADP + 2 H+ <=> 3-oxohexadecanoyl-acp + NADPH | cytosol | 1.1.1.100, 2.3.1.85, 2.3.1.86 | dwd:DSCW_59060 or lua:D4A81_07115 or lua:D4A81_11660 | -
rxn31276_c: 3-oxoacyl-[acyl-carrier-protein] synthase | Myristoyl-ACP + Malonyl-acyl-carrierprotein- <=> CO2 + 3-oxohexadecanoyl-acp + ACP | cytosol | 2.3.1.179, 2.3.1.180, 2.3.1.41 | lua:D4A81_11655 | -
rxn34727_c: Fatty-Acyl-Acp Hydrolase (N-C8:0) | H2O + Octanoyl-ACP <=> octanoate + H+ + ACP | cytosol | 3.1.2.-, 3.1.2.14 | lua:D4A81_12200 | -
rxn34719_c: Fatty-Acyl-Acp Hydrolase (N-C10:0) | H2O + Decanoyl-ACP <=> Decanoate + H+ + ACP | cytosol | 3.1.2.-, 3.1.2.14 | lua:D4A81_12200 | -
rxn37968_c: 3.1.2.21-RXN | H2O + Dodecanoyl-ACP <=> ddca + H+ + ACP | cytosol | 3.1.2.14, 3.1.2.21 | lua:D4A81_12200 | -
rxn38482_c: 3-oxo-hexanoyl-[acyl-carrier protein] synthase | Malonyl-acyl-carrierprotein- + Butyryl-ACP <=> CO2 + 3-Oxohexanoyl-[acp] + ACP | cytosol | 2.3.1.179, 2.3.1.180, 2.3.1.41 | lua:D4A81_11655 | -
rxn38484_c: 3-Hydroxyhexanoyl-[Acyl-Carrier Protein] Reductase | D-3-Hydroxyhexanoyl-[acp] + NADP <=> 3-Oxohexanoyl-[acp] + NADPH | cytosol | 1.1.1.100, 2.3.1.85, 2.3.1.86 | dwd:DSCW_59060 or lua:D4A81_07115 or lua:D4A81_11660 | -
rxn38486_c: 3-oxo-decanoyl-[acyl-carrier protein] synthase | Octanoyl-ACP + Malonyl-acyl-carrierprotein- <=> CO2 + 3-oxodecanoyl-acp + ACP | cytosol | 2.3.1.179, 2.3.1.180, 2.3.1.41 | lua:D4A81_11655 | -
rxn31255_c: (3R)-3-Hydroxydecanoyl-[acyl-carrier-protein]:NADP+ oxidoreductase | (R)-3-Hydroxydecanoyl-[acyl-carrier protein] + NADP <=> 3-oxodecanoyl-acp + NADPH + H+ | cytosol | 1.1.1.100, 2.3.1.85, 2.3.1.86 | dwd:DSCW_59060 or lua:D4A81_07115 or lua:D4A81_11660 | -
rxn38490_c: Beta-Ketoacyl-Acp Synthetase | Dodecanoyl-ACP + Malonyl-acyl-carrierprotein- <=> CO2 + 3-oxotetradecanoyl-acp + ACP | cytosol | 2.3.1.179, 2.3.1.180, 2.3.1.41 | lua:D4A81_11655 | -
rxn38492_c: 3-Oxo-Meristoyl-[Acyl-Carrier Protein] Reductase | HMA + NADP <=> 3-oxotetradecanoyl-acp + NADPH | cytosol | 1.1.1.100, 2.3.1.85, 2.3.1.86 | dwd:DSCW_59060 or lua:D4A81_07115 or lua:D4A81_11660 | -
rxn38485_c: 3-oxo-octanoyl-[acyl-carrier protein] synthase | H+ + Hexanoyl-ACP + Malonyl-acyl-carrierprotein- <=> CO2 + 3-oxooctanoyl-acp + ACP | cytosol | 2.3.1.179, 2.3.1.180, 2.3.1.41 | lua:D4A81_11655 | -
rxn31256_c: (3R)-3-Hydroxyoctanoyl-[acyl-carrier-protein]:NADP+ oxidoreductase | (R)-3-Hydroxyoctanoyl-[acyl-carrier protein] + NADP <=> 3-oxooctanoyl-acp + NADPH + H+ | cytosol | 1.1.1.100, 2.3.1.85, 2.3.1.86 | dwd:DSCW_59060 or lua:D4A81_07115 or lua:D4A81_11660 | -
rxn37965_c: Acetoacetyl-[Acyl-Carrier Protein] Synthase | Acetyl-ACP + Malonyl-acyl-carrierprotein- <=> CO2 + Acetoacetyl-ACP + ACP | cytosol | 2.3.1.179, 2.3.1.180, 2.3.1.41 | lua:D4A81_11655 | -
rxn31254_c: (3R)-3-Hydroxybutanoyl-[acyl-carrier protein]:NADP+ oxidoreductase | (R)-3-Hydroxybutanoyl-[acyl-carrier protein] + NADP <=> Acetoacetyl-ACP + NADPH | cytosol | 1.1.1.100, 2.3.1.85, 2.3.1.86 | dwd:DSCW_59060 or lua:D4A81_07115 or lua:D4A81_11660 | -
rxn38487_c: 3-oxo-dodecanoyl-[acyl-carrier protein] synthase | Decanoyl-ACP + Malonyl-acyl-carrierprotein- <=> CO2 + 3-oxododecanoyl-acp + ACP | cytosol | 2.3.1.179, 2.3.1.180, 2.3.1.41 | lua:D4A81_11655 | -
rxn38489_c: 3-Oxo-Dodecanoyl-[Acyl-Carrier Protein] Reductase | D-3-Hydroxydodecanoyl-[acp] + NADP <=> 3-oxododecanoyl-acp + NADPH | cytosol | 1.1.1.100, 2.3.1.85, 2.3.1.86 | dwd:DSCW_59060 or lua:D4A81_07115 or lua:D4A81_11660 | -
rxn30096_c: 3-Oxoacyl-[Acyl-Carrier-Protein] Synthase Homolog | H+ + hexadecanoyl-acp + Malonyl-acyl-carrierprotein- <=> 3-Oxostearoyl-[acp] + CO2 + ACP | cytosol | 2.3.1.-, 2.3.1.179, 2.3.1.41 | lua:D4A81_11655 | -
rxn30156_c: FabD | H+ + Malonyl-CoA + ACP <=> CoA + Malonyl-acyl-carrierprotein- | cytosol | 2.3.1.39, 2.3.1.85, 2.3.1.86 | lua:D4A81_11665 | -
rxn05349_c: acetyl-CoA:[acyl-carrier-protein] S-acetyltransferase | Acetyl-CoA + ACP <=> CoA + Acetyl-ACP | cytosol | 2.3.1.179, 2.3.1.180, 2.3.1.38 | - | -
rxn37337_c: Acyl-Coenzyme A Ligase | Palmitate + ATP + CoA => Palmitoyl-CoA + PPi + AMP + H+ | cytosol | 6.2.1.3 | ipo:Ilyop_2170 or cdy:F3K33_18190 or bgm:CAL15_20670 | -
rxn38011_c: ACCOACr | ATP + Acetyl-CoA + H2CO3 => Malonyl-CoA + ADP + Phosphate + H+ | cytosol | 6.4.1.2 | lua:D4A81_11640 or lua:D4A81_11650 or lfr:LC40_0226 | -